Organism: Lysobacter arseniciresistens ZS79. Proteins placed by automatic annotation (unreviewed entries).

Member: ribonucleoside-diphosphate reductase (EC 1.17.4.1). Genes: N799_07675 (A0A0A0F4P1), N799_07670 (A0A0A0F7I1)
  a 2'-deoxyribonucleoside 5'-diphosphate + [thioredoxin]-disulfide + H2O = a ribonucleoside 5'-diphosphate + [thioredoxin]-dithiol [RHEA:23252]

Pathway: DNA replication (genetic information processing) in Lysobacter arseniciresistens ZS79.
